Organism: Zoysia japonica ssp. nagirizaki
Source: MapMan bin assignment (PLAZA 5.0)

Component VPS20 (2):
Zjn_sc00037.1.g02500.1.sm.mkhc, Zjn_sc00017.1.g01560.1.sm.mkhc

Component VPS32/SNF7 (2):
Zjn_sc00008.1.g05630.1.sm.mkhc, Zjn_sc00035.1.g00370.1.sm.mkhc

Component VPS2/CHMP2 (4):
Zjn_sc00096.1.g00260.1.am.mkhc Zjn_sc00030.1.g00600.1.sm.mkhc Zjn_sc00120.1.g00620.1.sm.mkhc Zjn_sc00019.1.g02880.1.sm.mkhc

Component VPS24 (1):
Zjn_sc00002.1.g17280.1.sm.mkhc

Associated component VPS46/CHMP1 (2):
Zjn_sc00008.1.g04330.1.es.mkhc, Zjn_sc00069.1.g00660.1.sm.mkhc

Associated component VPS60 (1):
Zjn_sc00115.1.g00150.1.am.mkhc

Associated component FREE1 (1):
Zjn_sc00008.1.g10280.1.am.mkhc

Regulatory component PROS (1):
Zjn_sc00071.1.g02020.1.sm.mk

MapMan bin: Vesicle trafficking > endocytic trafficking > ESCRT-mediated sorting > ESCRT-III complex
Identifier: 22.4.1.3
Parent bin: Vesicle trafficking > endocytic trafficking > ESCRT-mediated sorting
Child terms with annotated genes: Vesicle trafficking > endocytic trafficking > ESCRT-mediated sorting > ESCRT-III complex > component VPS20 (2); Vesicle trafficking > endocytic trafficking > ESCRT-mediated sorting > ESCRT-III complex > component VPS32/SNF7 (2); Vesicle trafficking > endocytic trafficking > ESCRT-mediated sorting > ESCRT-III complex > component VPS2/CHMP2 (4); Vesicle trafficking > endocytic trafficking > ESCRT-mediated sorting > ESCRT-III complex > component VPS24 (1); Vesicle trafficking > endocytic trafficking > ESCRT-mediated sorting > ESCRT-III complex > associated component VPS46/CHMP1 (2); Vesicle trafficking > endocytic trafficking > ESCRT-mediated sorting > ESCRT-III complex > associated component VPS60 (1); Vesicle trafficking > endocytic trafficking > ESCRT-mediated sorting > ESCRT-III complex > associated component FREE1 (1); Vesicle trafficking > endocytic trafficking > ESCRT-mediated sorting > ESCRT-III complex > regulatory component PROS (1)
